Tetrahydrofolate interconversion in Tropicimonas sediminicola

Class: One-carbon metabolism. Proteins placed by automatic annotation (unreviewed entries).

Member: glycine hydroxymethyltransferase (EC 2.1.2.1); D-alanine 2-hydroxymethyltransferase (EC 2.1.2.7). Genes: glyA (SAMN05421757_11431, A0A239M866)
  (6R)-5,10-methylene-5,6,7,8-tetrahydrofolate + glycine + H2O = (6S)-5,6,7,8-tetrahydrofolate + L-serine [RHEA:15481]
  (6R)-5,10-methylene-5,6,7,8-tetrahydrofolate + D-alanine + H2O = 2-methylserine + (6S)-5,6,7,8-tetrahydrofolate [RHEA:10064]
Member: methylenetetrahydrofolate reductase (NADH) (EC 1.5.1.54); methylenetetrahydrofolate reductase [NAD(P)H] (EC 1.5.1.20). Genes: SAMN05421757_1119 (A0A239LTM4)
  (6S)-5-methyl-5,6,7,8-tetrahydrofolate + NAD(+) = (6R)-5,10-methylene-5,6,7,8-tetrahydrofolate + NADH + H(+) [RHEA:19821]
Member: formate--tetrahydrofolate ligase (EC 6.3.4.3). Genes: fhs (SAMN05421757_11172, A0A239LVX9)
  (6S)-5,6,7,8-tetrahydrofolate + formate + ATP = (6R)-10-formyltetrahydrofolate + ADP + phosphate [RHEA:20221]
Member: methylenetetrahydrofolate dehydrogenase (NADP(+)) (EC 1.5.1.5); methenyltetrahydrofolate cyclohydrolase (EC 3.5.4.9). Genes: folD (SAMN05421757_101675, A0A239D7Y4)
  (6R)-5,10-methylene-5,6,7,8-tetrahydrofolate + NADP(+) = (6R)-5,10-methenyltetrahydrofolate + NADPH [RHEA:22812]
  (6R)-5,10-methenyltetrahydrofolate + H2O = (6R)-10-formyltetrahydrofolate + H(+) [RHEA:23700]
Member: methenyltetrahydrofolate cyclohydrolase (EC 3.5.4.9); methylenetetrahydrofolate dehydrogenase (NADP(+)) (EC 1.5.1.5). Genes: folD (SAMN05421757_11171, A0A239LWW2)
  (6R)-5,10-methenyltetrahydrofolate + H2O = (6R)-10-formyltetrahydrofolate + H(+) [RHEA:23700]
  (6R)-5,10-methylene-5,6,7,8-tetrahydrofolate + NADP(+) = (6R)-5,10-methenyltetrahydrofolate + NADPH [RHEA:22812]
